S-adenosyl-L-methionine biosynthesis in Dictyobacter aurantiacus

Class: Amino-acid biosynthesis. Proteins placed by automatic annotation (unreviewed entries).

Sub-pathway: S-adenosyl-L-methionine from L-methionine
Step 1 of 1: methionine adenosyltransferase (EC 2.5.1.6). Genes: metK (KDAU_37020, A0A401ZHT3)
  L-methionine + ATP + H2O = S-adenosyl-L-methionine + phosphate + diphosphate [RHEA:21080]
